Organism: Trifolium pratense
Source: MapMan bin assignment (PLAZA 5.0)

Genes assigned to this bin (2):
- TPR.G30291
- TPR.G34338

MapMan bin: Lipid metabolism > glycerolipid biosynthesis > cardiolipin > cardiolipin deacylase
Identifier: 5.2.8.2
Parent bin: Lipid metabolism > glycerolipid biosynthesis > cardiolipin
